Organism: Pseudovibrio denitrificans. Proteins placed by automatic annotation (unreviewed entries).

Sub-pathway: sirohydrochlorin from precorrin-2
Step 1 of 1: precorrin-2 dehydrogenase (EC 1.3.1.76). Genes: SAMN05444141_106123 (A0A1I7CLM7)
  precorrin-2 + NAD(+) = sirohydrochlorin + NADH + 2 H(+) [RHEA:15613]

Not placed at a step:
Other members. Genes: SAMN05444141_103799 (A0A1I7B9V8), SAMN05444141_108273 (A0A1I7DFE4)

Pathway: siroheme biosynthesis (porphyrin-containing compound metabolism) in Pseudovibrio denitrificans.
